# Bacterial chemotaxis - Blastomonas sp. RAC04
KEGG pathway blas02030
Organism: Blastomonas sp. RAC04 (Prokaryotes > Bacteria > Alphaproteobacteria > Blastomonas)
Derived from the reference map by orthology, which does not show that the pathway is active here.
Class: Cellular Processes > Cell motility

Interactions and regulation (reference wiring, genes placed by orthology)
  BSY18_191 [cheA] activates BSY18_189 [cheY] and BSY18_146 [cheB]/BSY18_188 [cheB] by phosphorylation.
  BSY18_146 [cheB]/BSY18_188 [cheB] activates and inhibits BSY18_1030 [mcp]/BSY18_1547 [mcp]/BSY18_932 [mcp] by demethylation.
  BSY18_1030 [mcp]/BSY18_1547 [mcp]/BSY18_932 [mcp] activates the complex of BSY18_190 [cheW] + BSY18_191 [cheA].
  BSY18_189 [cheY] acts indirectly on the complex of fliN + BSY18_2580 [fliM] + fliG.
  The complex of fliN + BSY18_2580 [fliM] + fliG acts indirectly on the complex of motA/BSY18_2598 [motA] + BSY18_2611 [motB].
  BSY18_145 [cheR]/BSY18_187 [cheR] activates and inhibits BSY18_1030 [mcp]/BSY18_1547 [mcp]/BSY18_932 [mcp] by methylation.
  fliN inhibits BSY18_189 [cheY] by dephosphorylation.

Genes
  BSY18_1030: methyl-accepting chemotaxis (MCP) signaling domain protein [K03406]
  BSY18_1547: methyl-accepting chemotaxis (MCP) signaling domain protein [K03406]
  BSY18_932: methyl-accepting chemotaxis (MCP) signaling domain protein [K03406]
  BSY18_191: signal transducing histidine kinase, homodimeric domain protein [K03407; EC 2.7.13.3]
  BSY18_190: cheW-like domain protein [K03408]
  BSY18_189: response regulator [K03413]
  BSY18_146: cheB methylesterase family protein [K03412; EC 3.1.1.61, 3.5.1.44]
  BSY18_188: cheB methylesterase family protein [K03412; EC 3.1.1.61, 3.5.1.44]
  BSY18_145: cheR methyltransferase, SAM binding domain protein [K00575; EC 2.1.1.80]
  BSY18_187: cheR methyltransferase, SAM binding domain protein [K00575; EC 2.1.1.80]
  fliG (BSY18_2586): flagellar motor switch protein FliG [K02410]
  BSY18_2580: flagellar motor switch FliM family protein [K02416]
  fliN (BSY18_2579): flagellar motor switch protein FliN [K02417]
  BSY18_2598: motA/TolQ/ExbB proton channel family protein [K02556]
  motA (BSY18_2610): flagellar motor stator protein MotA [K02556]
  BSY18_2611: membrane MotB of proton-channel complex MotA/MotB family protein [K02557]
